# Nucleotide excision repair - Berryella wangjianweii
KEGG pathway bwa03420
Organism: Berryella wangjianweii (Prokaryotes > Bacteria > Actinomycetota > Berryella)
Derived from the reference map by orthology, which does not show that the pathway is active here.
Class: Genetic Information Processing > Replication and repair

[Genes]
  mfd (HLV38_03260): transcription-repair coupling factor [K03723; EC 5.6.2.4]
  uvrA (HLV38_00810): excinuclease ABC subunit UvrA [K03701]
  uvrB (HLV38_05885): excinuclease ABC subunit UvrB [K03702]
  uvrC (HLV38_02520): excinuclease ABC subunit UvrC [K03703]
  HLV38_00375: UvrD-helicase domain-containing protein [K03657; EC 5.6.2.4]
  polA (HLV38_00105): DNA polymerase I [K02335; EC 2.7.7.7]
  ligA (HLV38_06140): NAD-dependent DNA ligase LigA [K01972; EC 6.5.1.2]
